UMP biosynthesis via de novo pathway in Polaribacter glomeratus

Class: Pyrimidine metabolism. Proteins placed by automatic annotation (unreviewed entries).

Sub-pathway: (S)-dihydroorotate from bicarbonate
Step 1 of 3: carbamoyl-phosphate synthase (glutamine-hydrolyzing) (EC 6.3.5.5); glutaminase (EC 3.5.1.2). Genes: carA (BTO16_08090, A0A2S7WY91)
  hydrogencarbonate + L-glutamine + 2 ATP + H2O = carbamoyl phosphate + L-glutamate + 2 ADP + phosphate + 2 H(+) [RHEA:18633]
  L-glutamine + H2O = L-glutamate + NH4(+) [RHEA:15889]
Step 2 of 3: aspartate carbamoyltransferase (EC 2.1.3.2). Genes: pyrB (BTO16_07470, A0A2S7WXX0)
  carbamoyl phosphate + L-aspartate = N-carbamoyl-L-aspartate + phosphate + H(+) [RHEA:20013]

Sub-pathway: orotate from (S)-dihydroorotate (quinone route)
Step 1 of 1: dihydroorotate dehydrogenase (quinone) (EC 1.3.5.2). Genes: pyrD (BTO16_05870, A0A2S7WX53)
  (S)-dihydroorotate + a quinone = orotate + a quinol [RHEA:30187]

Sub-pathway: UMP from orotate
Step 1 of 2: orotate phosphoribosyltransferase (EC 2.4.2.10). Genes: pyrE (BTO16_07645, A0A2S7WY01)
  orotidine 5'-phosphate + diphosphate = orotate + 5-phospho-alpha-D-ribose 1-diphosphate [RHEA:10380]
Step 2 of 2: orotidine-5'-phosphate decarboxylase (EC 4.1.1.23). Genes: BTO16_17050 (A0A2S7WJB5)
  orotidine 5'-phosphate + H(+) = UMP + CO2 [RHEA:11596]
